NAD(+) biosynthesis in Cricetibacter osteomyelitidis

Class: Cofactor biosynthesis. Proteins placed by automatic annotation (unreviewed entries).

Sub-pathway: NAD(+) from deamido-NAD(+) (ammonia route)
Step 1 of 1: NAD(+) synthase (EC 6.3.1.5). Genes: nadE (EDC44_108109, A0A4R2SYL1)
  deamido-NAD(+) + NH4(+) + ATP = AMP + diphosphate + NAD(+) + H(+) [RHEA:21188]

Sub-pathway: nicotinate D-ribonucleotide from nicotinate
Step 1 of 1: nicotinate phosphoribosyltransferase (EC 6.3.4.21). Genes: EDC44_108110 (A0A4R2TEJ8)
  5-phospho-alpha-D-ribose 1-diphosphate + nicotinate + ATP + H2O = nicotinate beta-D-ribonucleotide + ADP + phosphate + diphosphate [RHEA:36163]
